A KEGG organism pathway
Organism: Planococcus plakortidis (Prokaryotes > Bacteria > Bacilli > Planococcus)
Derived from the reference map by orthology, which does not show that the pathway is active here.

Reaction sequence 1:
Step 1: D-Glyceraldehyde 3-phosphate + Pyruvate <=> 1-Deoxy-D-xylulose 5-phosphate. Pyruvate + D-Glyceraldehyde 3-phosphate <=> 1-Deoxy-D-xylulose 5-phosphate + CO2 (R05636, EC 2.2.1.7). Catalysed by 1-deoxy-D-xylulose-5-phosphate synthase: BBI15_03430.
Step 2: 1-Deoxy-D-xylulose 5-phosphate => 2-C-Methyl-D-erythritol 4-phosphate. 2-C-Methyl-D-erythritol 4-phosphate + NADP+ <=> 1-Deoxy-D-xylulose 5-phosphate + NADPH + H+ (R05688, EC 1.1.1.267). Catalysed by 1-deoxy-D-xylulose-5-phosphate reductoisomerase: BBI15_05225.
Step 3: 2-C-Methyl-D-erythritol 4-phosphate => 4-(Cytidine 5'-diphospho)-2-C-methyl-D-erythritol. 2-C-Methyl-D-erythritol 4-phosphate + CTP <=> 4-(Cytidine 5'-diphospho)-2-C-methyl-D-erythritol + Diphosphate (R05633, EC 2.7.7.60). Catalysed by 2-C-methyl-D-erythritol 4-phosphate cytidylyltransferase: BBI15_12165.
Step 4: 4-(Cytidine 5'-diphospho)-2-C-methyl-D-erythritol => 2-Phospho-4-(cytidine 5'-diphospho)-2-C-methyl-D-erythritol. 4-(Cytidine 5'-diphospho)-2-C-methyl-D-erythritol + ATP <=> 2-Phospho-4-(cytidine 5'-diphospho)-2-C-methyl-D-erythritol + ADP (R05634, EC 2.7.1.148). Catalysed by 4-diphosphocytidyl-2-C-methyl-D-erythritol kinase: BBI15_11895.
Step 5: 2-Phospho-4-(cytidine 5'-diphospho)-2-C-methyl-D-erythritol => 2-C-Methyl-D-erythritol 2,4-cyclodiphosphate. 2-Phospho-4-(cytidine 5'-diphospho)-2-C-methyl-D-erythritol <=> 2-C-Methyl-D-erythritol 2,4-cyclodiphosphate + CMP (R05637, EC 4.6.1.12). Catalysed by 2-C-methyl-D-erythritol 2,4-cyclodiphosphate synthase: BBI15_12170.
Step 6: 2-C-Methyl-D-erythritol 2,4-cyclodiphosphate => 1-Hydroxy-2-methyl-2-butenyl 4-diphosphate. 2-C-Methyl-D-erythritol 2,4-cyclodiphosphate + 2 Reduced ferredoxin <=> 1-Hydroxy-2-methyl-2-butenyl 4-diphosphate + H2O + 2 Oxidized ferredoxin (R08689, EC 1.17.7.1). Catalysed by (E)-4-hydroxy-3-methylbut-2-enyl-diphosphate synthase: BBI15_03225. Alternatively: 1-Hydroxy-2-methyl-2-butenyl 4-diphosphate + H2O + Oxidized flavodoxin <=> 2-C-Methyl-D-erythritol 2,4-cyclodiphosphate + Reduced flavodoxin (R10859, EC 1.17.7.3). Catalysed by (E)-4-hydroxy-3-methylbut-2-enyl-diphosphate synthase: BBI15_03225.
Step 7: 1-Hydroxy-2-methyl-2-butenyl 4-diphosphate => Isopentenyl diphosphate. 1-Hydroxy-2-methyl-2-butenyl 4-diphosphate + 2 Reduced ferredoxin + 2 H+ <=> Isopentenyl diphosphate + 2 Oxidized ferredoxin + H2O (R05884, EC 1.17.7.4). Catalysed by 4-hydroxy-3-methylbut-2-en-1-yl diphosphate reductase: BBI15_03190.
Step 8: Isopentenyl diphosphate <=> Dimethylallyl diphosphate (R01123, EC 5.3.3.2). Catalysed by isopentenyl-diphosphate Delta-isomerase: BBI15_04770.

Reaction sequence 2:
Step 1: Dimethylallyl diphosphate + Isopentenyl diphosphate => Geranyl diphosphate. Dimethylallyl diphosphate + Isopentenyl diphosphate <=> Diphosphate + Geranyl diphosphate (R01658, EC 2.5.1.1). Catalysed by geranylgeranyl diphosphate synthase, type II: BBI15_03425.
Step 2: Geranyl diphosphate + Isopentenyl diphosphate => trans,trans-Farnesyl diphosphate. Geranyl diphosphate + Isopentenyl diphosphate <=> Diphosphate + trans,trans-Farnesyl diphosphate (R02003, EC 2.5.1.10). Catalysed by geranylgeranyl diphosphate synthase, type II: BBI15_03425.
Step 3: trans,trans-Farnesyl diphosphate + Isopentenyl diphosphate => Geranylgeranyl diphosphate. trans,trans-Farnesyl diphosphate + Isopentenyl diphosphate <=> Diphosphate + Geranylgeranyl diphosphate (R02061, EC 2.5.1.29). Catalysed by geranylgeranyl diphosphate synthase, type II: BBI15_03425.

Further reactions:
- Acetyl-CoA <=> Acetoacetyl-CoA. 2 Acetyl-CoA <=> CoA + Acetoacetyl-CoA (R00238, EC 2.3.1.9). Catalysed by acetyl-CoA C-acetyltransferase: BBI15_04950, BBI15_08345.
- 1-Hydroxy-2-methyl-2-butenyl 4-diphosphate => Dimethylallyl diphosphate. Dimethylallyl diphosphate + 2 Oxidized ferredoxin + H2O <=> 1-Hydroxy-2-methyl-2-butenyl 4-diphosphate + 2 Reduced ferredoxin + 2 H+ (R08210, EC 1.17.7.4). Catalysed by 4-hydroxy-3-methylbut-2-en-1-yl diphosphate reductase: BBI15_03190.
- trans,trans-Farnesyl diphosphate => di-trans,poly-cis-Undecaprenyl diphosphate. trans,trans-Farnesyl diphosphate + 8 Isopentenyl diphosphate <=> di-trans,poly-cis-Undecaprenyl diphosphate + 8 Diphosphate (R06447, EC 2.5.1.31). Catalysed by undecaprenyl diphosphate synthase: BBI15_05235.
- trans,trans-Farnesyl diphosphate => all-trans-Heptaprenyl diphosphate. trans,trans-Farnesyl diphosphate + 4 Isopentenyl diphosphate <=> all-trans-Heptaprenyl diphosphate + 4 Diphosphate (R09247, EC 2.5.1.30). Catalysed by heptaprenyl diphosphate synthase component 1: BBI15_04730; heptaprenyl diphosphate synthase component 2: BBI15_04720.

Compounds on the reference map, across all species:
Pyruvate; Acetyl-CoA; D-Glyceraldehyde 3-phosphate; Isopentenyl diphosphate; Dimethylallyl diphosphate; Acetoacetyl-CoA; Geranyl diphosphate; Geranylgeranyl diphosphate; (S)-3-Hydroxy-3-methylglutaryl-CoA; (R)-Mevalonate; trans,trans-Farnesyl diphosphate; (R)-5-Phosphomevalonate; (2E,6E)-Farnesol; (R)-5-Diphosphomevalonate; all-trans-Hexaprenyl diphosphate; cis-1,4-Polyisoprene; 2-trans,6-trans-Farnesal; all-trans-Nonaprenyl diphosphate; all-trans-Octaprenyl diphosphate; all-trans-Heptaprenyl diphosphate; Protein C-terminal S-farnesyl-L-cysteine; di-trans,poly-cis-Undecaprenyl diphosphate; Protein C-terminal S-farnesyl-L-cysteine methyl ester; Phytyl diphosphate; ditrans,polycis-Polyprenyl diphosphate; Polyprenol; 2-C-Methyl-D-erythritol 4-phosphate; 4-(Cytidine 5'-diphospho)-2-C-methyl-D-erythritol; 2-Phospho-4-(cytidine 5'-diphospho)-2-C-methyl-D-erythritol; 1-Deoxy-D-xylulose 5-phosphate; 2-C-Methyl-D-erythritol 2,4-cyclodiphosphate; 1-Hydroxy-2-methyl-2-butenyl 4-diphosphate; Isoprene; 2-cis,6-trans-Farnesyl diphosphate; all-trans-Decaprenyl diphosphate; trans,octacis-Decaprenyl diphosphate; Farnesylcysteine; 2-cis,6-cis-Farnesyl diphosphate; tritrans,heptacis-Undecaprenyl diphosphate; trans,polycis-Polyprenyl diphosphate; S-Farnesyl protein; trans,trans-Farnesyl phosphate; Isopentenyl phosphate; (R)-Mevalonate 3-phosphate; (R)-Mevalonate 3,5-bisphosphate; trans-Anhydromevalonate 5-phosphate

This pathway is Terpenoid backbone biosynthesis - Planococcus plakortidis.
KEGG pathway ppla00900
Class: Metabolism > Metabolism of terpenoids and polyketides

Terpenoids, also known as isoprenoids, are a large class of natural products consisting of isoprene (C5) units. There are two biosynthetic pathways, the mevalonate pathway and the non-mevalonate pathway or the MEP/DOXP pathway, for the terpenoid building blocks: isopentenyl diphosphate (IPP) and dimethylallyl diphosphate (DMAPP). The action of prenyltransferases then generates higher-order building blocks: geranyl diphosphate (GPP), farsenyl diphosphate (FPP), and geranylgeranyl diphosphate (GGPP), which are the precursors of monoterpenoids (C10), sesquiterpenoids (C15), and diterpenoids (C20), respectively. Condensation of these building blocks gives rise to the precursors of sterols (C30) and carotenoids (C40). The MEP/DOXP pathway is absent in higher animals and fungi, but in green plants the MEP/DOXP and mevalonate pathways co-exist in separate cellular compartments. The MEP/DOXP pathway, operating in the plastids, is responsible for the formation of essential oil monoterpenes and linalyl acetate, some sesquiterpenes, diterpenes, and carotenoids and phytol. The mevalonate pathway, operating in the cytosol, gives rise to triterpenes, sterols, and most sesquiterpenes.

Modules complete in this genome:
- C10-C20 isoprenoid biosynthesis, bacteria (M00364)
- C5 isoprenoid biosynthesis, non-mevalonate pathway (M00096)

Related pathways:
- Glycolysis / Gluconeogenesis; Steroid biosynthesis; Ubiquinone and other terpenoid-quinone biosynthesis; Cysteine and methionine metabolism; Carotenoid biosynthesis; Sesquiterpenoid and triterpenoid biosynthesis
